Metabolism and regulation

Organism: Ipomoea triloba
Source: Plant Reactome R-ITR-2744345; GO: metabolic process (GO:0008152)

Inferred computationally, by protein orthology, from the curated rice pathway; names of forms and residue numbers follow that pathway's proteins.

Child pathways:
- Generation of precursor metabolites and energy
- Amino acid metabolism
- Amine and polyamine biosynthesis
- Carbohydrate metabolism
- Cofactor biosyntheses
- Detoxification
- Hormone signaling, transport, and metabolism
- Secondary metabolism
- Fatty acid and lipid metabolism
- Inorganic nutrients metabolism
- Nucleotide metabolism
- Photorespiration

Genes (sub-pathways included) (1110): LOC115995573, LOC115995580, LOC115995609, LOC115995616, LOC115995625, LOC115995629, LOC115995677, LOC115995687, LOC115995699, LOC115995727, LOC115995746, LOC115995763, LOC115995820, LOC115995915, LOC115996051, LOC115996118, LOC115996133, LOC115996193, LOC115996212, LOC115996213, LOC115996219, LOC115996273, LOC115996309, LOC115996356, LOC115996425, LOC115996494, LOC115996501, LOC115996535, LOC115996548, LOC115996551, LOC115996572, LOC115996574, LOC115996603, LOC115996609, LOC115996653, LOC115996695, LOC115996700, LOC115996747, LOC115996773, LOC115996785, LOC115996815, LOC115996817, LOC115996826, LOC115996829, LOC115996862, LOC115996867, LOC115996900, LOC115997021, LOC115997029, LOC115997057, LOC115997059, LOC115997074, LOC115997142, LOC115997206, LOC115997242, LOC115997316, LOC115997318, LOC115997319, LOC115997394, LOC115997412, LOC115997438, LOC115997444, LOC115997558, LOC115997581, LOC115997617, LOC115997643, LOC115997883, LOC115997991, LOC115998004, LOC115998031, LOC115998041, LOC115998056, LOC115998079, LOC115998146, LOC115998190, LOC115998205, LOC115998206, LOC115998255, LOC115998412, LOC115998454, LOC115998471, LOC115998532, LOC115998543, LOC115998616, LOC115998623, LOC115998639, LOC115998683, LOC115998702, LOC115998716, LOC115998797, LOC115998803, LOC115998894, LOC115998941, LOC115998971, LOC115999010, LOC115999014, LOC115999016, LOC115999029, LOC115999030, LOC115999035, LOC115999040, LOC115999083, LOC115999090, LOC115999126, LOC115999136, LOC115999157, LOC115999182, LOC115999210, LOC115999222, LOC115999250, LOC115999262, LOC115999283, LOC115999417, LOC115999431, LOC115999512, LOC115999540, LOC115999636, LOC115999650, LOC115999660, LOC115999661, LOC115999690, LOC115999714, LOC115999733, LOC115999779, LOC115999814, LOC115999881, LOC115999887, LOC115999916, LOC115999979, LOC116000078, LOC116000099, LOC116000100, LOC116000175, LOC116000232, LOC116000266, LOC116000314, LOC116000332, LOC116000373, LOC116000374, LOC116000382, LOC116000393, LOC116000400, LOC116000429, LOC116000460, LOC116000463, LOC116000520, LOC116000811, LOC116000885, LOC116000893, LOC116000901, LOC116000962, LOC116000989, LOC116000992, LOC116001215, LOC116001219, LOC116001570, LOC116001576, LOC116001578, LOC116001805, LOC116001883, LOC116001900, LOC116001917, LOC116001947, LOC116002030, LOC116002050, LOC116002052, LOC116002067, LOC116002080, LOC116002094, LOC116002095, LOC116002112, LOC116002116, LOC116002128, LOC116002130, LOC116002133, LOC116002137, LOC116002183, LOC116002335, LOC116002458, LOC116002479, LOC116002492, LOC116002540, LOC116002555, LOC116002657, LOC116002674, LOC116002684, LOC116002744, LOC116002775, LOC116002801, LOC116002811, LOC116002866, LOC116002934, LOC116002948, LOC116002972, LOC116003040, LOC116003068, LOC116003181, LOC116003478, LOC116003532, LOC116003533, LOC116003541, LOC116003616, LOC116003635, LOC116003667, LOC116003727, LOC116003736, LOC116003751, LOC116004079, LOC116004087, LOC116004194, LOC116004198, LOC116004231, LOC116004290, LOC116004306, LOC116004422, LOC116004442, LOC116004451, LOC116004522, LOC116004535, LOC116004536, LOC116004547, LOC116004559, LOC116004603, LOC116004605, LOC116004628, LOC116004663, LOC116004775, LOC116004786, LOC116004842, LOC116004872, LOC116004941, LOC116004966, LOC116005080, LOC116005117, LOC116005199, LOC116005227, LOC116005288, LOC116005292, LOC116005301, LOC116005322, LOC116005340, LOC116005363, LOC116005364, LOC116005484, LOC116005486, LOC116005496, LOC116005499, LOC116005502, LOC116005516, LOC116005528, LOC116005599, LOC116005625, LOC116005822, LOC116005899, LOC116005948, LOC116006016, LOC116006019, LOC116006023, LOC116006046, LOC116006091, LOC116006108, LOC116006115, LOC116006150, LOC116006177, LOC116006198, LOC116006220, LOC116006226, LOC116006278, LOC116006319, LOC116006352, LOC116006403, LOC116006434, LOC116006445, LOC116006484, LOC116006504, LOC116006543, LOC116006605, LOC116006625, LOC116006639, LOC116006641, LOC116006662, LOC116006678, LOC116006709, LOC116006740, LOC116006804, LOC116006807, LOC116006810, LOC116006812, LOC116006876, LOC116006914, LOC116006922, LOC116006957, LOC116006964, LOC116006981, LOC116007001, LOC116007022, LOC116007025, LOC116007045, LOC116007089, LOC116007099, LOC116007123, LOC116007130, LOC116007206, LOC116007209, LOC116007216, LOC116007235, LOC116007240, LOC116007270, LOC116007287, LOC116007293, LOC116007311, LOC116007335, LOC116007338, LOC116007339, LOC116007386, LOC116007400, LOC116007402, LOC116007455, LOC116007505, LOC116007506, LOC116007582, LOC116007593, LOC116007596, LOC116007614, LOC116007629, LOC116007922, LOC116008405, LOC116009158, LOC116009286, LOC116009628, LOC116009644, LOC116009747, LOC116009781, LOC116009826, LOC116009845, LOC116009852, LOC116009870, LOC116009928, LOC116009935, LOC116009936, LOC116009992, LOC116010029, LOC116010113, LOC116010135, LOC116010202, LOC116010210, LOC116010221, LOC116010269, LOC116010270, LOC116010329, LOC116010356, LOC116010362, LOC116010363, LOC116010377, LOC116010384, LOC116010405, LOC116010426, LOC116010427, LOC116010431, LOC116010446, LOC116010470, LOC116010471, LOC116010472, LOC116010474, LOC116010475, LOC116010510, LOC116010514, LOC116010526, LOC116010574, LOC116010592, LOC116010665, LOC116011025, LOC116011063, LOC116011099, LOC116011106, LOC116011167, LOC116011169, LOC116011215, LOC116011256, LOC116011272, LOC116011280, LOC116011296, LOC116011302, LOC116011334, LOC116011461, LOC116011684, LOC116011714, LOC116011765, LOC116011790, LOC116011813, LOC116011818, LOC116011835, LOC116011882, LOC116011888, LOC116011942, LOC116011958, LOC116012015, LOC116012071, LOC116012093, LOC116012196, LOC116012215, LOC116012218, LOC116012221, LOC116012521, LOC116012556, LOC116012569, LOC116012605, LOC116012621, LOC116012657, LOC116012667, LOC116012683, LOC116012703, LOC116012746, LOC116012747, LOC116012752, LOC116012798, LOC116012811, LOC116012987, LOC116013290, LOC116013306, LOC116013334, LOC116013365, LOC116013391, LOC116013404, LOC116013405, LOC116013416, LOC116013420, LOC116013453, LOC116013454, LOC116013459, LOC116013475, LOC116013476, LOC116013479, LOC116013507, LOC116013511, LOC116013517, LOC116013527, LOC116013557, LOC116013559, LOC116013560, LOC116013561, LOC116013563, LOC116013574, LOC116013584, LOC116013643, LOC116013661, LOC116013746, LOC116013760, LOC116013797, LOC116013866, LOC116013897, LOC116013936, LOC116013956, LOC116013968, LOC116013974, LOC116013989, LOC116014001, LOC116014002, LOC116014004, LOC116014059, LOC116014061, LOC116014081, LOC116014136, LOC116014161, LOC116014164, LOC116014196, LOC116014198, LOC116014210, LOC116014222, LOC116014264, LOC116014286, LOC116014317, LOC116014328, LOC116014352, LOC116014356, LOC116014361, LOC116014380, LOC116014408, LOC116014435, LOC116014450, LOC116014456, LOC116014683, LOC116014751, LOC116014762, LOC116014815, LOC116014919, LOC116014935, LOC116014945, LOC116014957, LOC116014992, LOC116015001, LOC116015103, LOC116015164, LOC116015199, LOC116015223, LOC116015261, LOC116015406, LOC116015414, LOC116015521, LOC116015522, LOC116015524, LOC116015544, LOC116015588, LOC116015696, LOC116015736, LOC116015746, LOC116016006, LOC116016255, LOC116016301, LOC116016424, LOC116016430, LOC116016468, LOC116016517, LOC116016583, LOC116016607, LOC116016631, LOC116016635, LOC116016657, LOC116016687, LOC116016694, LOC116016719, LOC116016743, LOC116016759, LOC116016762, LOC116016769, LOC116016774, LOC116016836, LOC116016844, LOC116016881, LOC116016916, LOC116016943, LOC116016997, LOC116017010, LOC116017058, LOC116017077, LOC116017109, LOC116017168, LOC116017240, LOC116017289, LOC116017305, LOC116017315, LOC116017479, LOC116017480, LOC116017486, LOC116017533, LOC116017584, LOC116017623, LOC116017643, LOC116017694, LOC116017718, LOC116017728, LOC116017771, LOC116017866, LOC116017888, LOC116017901, LOC116018148, LOC116018306, LOC116018734, LOC116018777, LOC116018801, LOC116018845, LOC116018849, LOC116018925, LOC116018937, LOC116018963, LOC116018975, LOC116019035, LOC116019121, LOC116019123, LOC116019127, LOC116019129, LOC116019162, LOC116019167, LOC116019196, LOC116019255, LOC116019302, LOC116019329, LOC116019355, LOC116019386, LOC116019393, LOC116019516, LOC116019546, LOC116019618, LOC116019655, LOC116019665, LOC116019699, LOC116019700, LOC116019768, LOC116019802, LOC116019805, LOC116019811, LOC116019844, LOC116019846, LOC116019851, LOC116019898, LOC116020015, LOC116020043, LOC116020097, LOC116020121, LOC116020190, LOC116020275, LOC116020529, LOC116020533, LOC116020677, LOC116020738, LOC116020852, LOC116020876, LOC116020888, LOC116020922, LOC116020958, LOC116020961, LOC116020966, LOC116020980, LOC116020985, LOC116020998, LOC116020999, LOC116021047, LOC116021072, LOC116021268, LOC116021608, LOC116021681, LOC116021694, LOC116021708, LOC116021746, LOC116021751, LOC116021759, LOC116021777, LOC116021819, LOC116021883, LOC116021901, LOC116021962, LOC116022007, LOC116022078, LOC116022103, LOC116022104, LOC116022108, LOC116022110, LOC116022141, LOC116022148, LOC116022156, LOC116022167, LOC116022168, LOC116022184, LOC116022192, LOC116022222, LOC116022255, LOC116022278, LOC116022297, LOC116022303, LOC116022314, LOC116022336, LOC116022353, LOC116022372, LOC116022397, LOC116022411, LOC116022427, LOC116022434, LOC116022505, LOC116022516, LOC116022519, LOC116022527, LOC116022576, LOC116022590, LOC116022591, LOC116022600, LOC116022606, LOC116022700, LOC116022704, LOC116022792, LOC116022794, LOC116022888, LOC116022933, LOC116022950, LOC116022967, LOC116022977, LOC116023012, LOC116023029, LOC116023033, LOC116023117, LOC116023243, LOC116023279, LOC116023321, LOC116023769, LOC116023777, LOC116023781, LOC116023995, LOC116024021, LOC116024027, LOC116024093, LOC116024173, LOC116024176, LOC116024476, LOC116024530, LOC116024632, LOC116024657, LOC116024676, LOC116024726, LOC116024740, LOC116024766, LOC116024803, LOC116024805, LOC116024837, LOC116024849, LOC116024863, LOC116024881, LOC116024931, LOC116024944, LOC116024945, LOC116024975, LOC116024976, LOC116024978, LOC116025017, LOC116025091, LOC116025125, LOC116025150, LOC116025153, LOC116025202, LOC116025226, LOC116025232, LOC116025252, LOC116025265, LOC116025270, LOC116025278, LOC116025298, LOC116025305, LOC116025352, LOC116025358, LOC116025383, LOC116025432, LOC116025473, LOC116025478, LOC116025493, LOC116025508, LOC116025537, LOC116025572, LOC116025595, LOC116025607, LOC116025612, LOC116025624, LOC116025638, LOC116025661, LOC116025683, LOC116025686, LOC116025699, LOC116025713, LOC116025766, LOC116025771, LOC116025797, LOC116025839, LOC116025926, LOC116025935, LOC116025966, LOC116026046, LOC116026161, LOC116026167, LOC116026169, LOC116026260, LOC116026265, LOC116026267, LOC116026307, LOC116026561, LOC116026612, LOC116026626, LOC116026657, LOC116026667, LOC116026721, LOC116026728, LOC116026762, LOC116026848, LOC116026872, LOC116027114, LOC116027158, LOC116027177, LOC116027222, LOC116027234, LOC116027243, LOC116027264, LOC116027295, LOC116027322, LOC116027325, LOC116027332, LOC116027359, LOC116027363, LOC116027381, LOC116027456, LOC116027467, LOC116027471, LOC116027477, LOC116027480, LOC116027497, LOC116027564, LOC116027624, LOC116027663, LOC116027694, LOC116027704, LOC116027724, LOC116027733, LOC116027735, LOC116027782, LOC116027810, LOC116027932, LOC116027948, LOC116027956, LOC116027957, LOC116027971, LOC116028016, LOC116028057, LOC116028061, LOC116028092, LOC116028096, LOC116028146, LOC116028266, LOC116028289, LOC116028332, LOC116028361, LOC116028362, LOC116028371, LOC116028387, LOC116028398, LOC116028402, LOC116028433, LOC116028538, LOC116028541, LOC116028567, LOC116028580, LOC116028600, LOC116028602, LOC116028605, LOC116028618, LOC116028630, LOC116028665, LOC116028666, LOC116028738, LOC116028795, LOC116028924, LOC116028946, LOC116028963, LOC116028975, LOC116028992, LOC116029204, LOC116029208, LOC116029241, LOC116029270, LOC116029280, LOC116029347, LOC116029375, LOC116029376, LOC116029392, LOC116029403, LOC116029416, LOC116029460, LOC116029462, LOC116029470, LOC116029472, LOC116029506, LOC116029507, LOC116029508, LOC116029512, LOC116029548, LOC116029626, LOC116029750, LOC116029814, LOC116029890, LOC116029931, LOC116029979, LOC116030016, LOC116030048, LOC116030049, LOC116030136, LOC116030143, LOC116030182, LOC116030227, LOC116030323, LOC116030349, LOC116030381, LOC116030408, LOC116030409, LOC116030432, LOC116030458, LOC116030459, LOC116030480, LOC116030497, LOC116030563, LOC116030630, LOC116030665, LOC116030671, LOC116030697, LOC116030730, LOC116030760, LOC116030857, LOC116030881, LOC116030905, LOC116030936, LOC116030981, LOC116031002, LOC116031040, LOC116031044, LOC116031063, LOC116031163, LOC116031225, LOC116031257, LOC116031363, LOC116031380, LOC116031381, LOC116031421, LOC116031448, LOC116031451, LOC116031480, LOC116031508, LOC116031530, LOC116031545, LOC116031547, LOC116031590, LOC116031639, LOC116031650, LOC116031717, LOC116031778, LOC116031792, LOC116031865, LOC116031893, LOC116031964, LOC116031969, LOC116031993, LOC116032002, LOC116032051, LOC116032121, LOC116032135, LOC116032139, LOC116032144, LOC116032161, LOC116032181, LOC116032187, LOC116032209, LOC116032213, LOC116032215, LOC116032288, LOC116032325, LOC116032372, LOC116032501, LOC116032510, LOC116032522, LOC116032534, LOC116032549, LOC116032565, LOC116032600, LOC116032631, LOC116032634, LOC116032639, LOC116032687, LOC116032742, LOC116032760, LOC116032833, LOC116032846, LOC116032898, LOC116033004, LOC116033022, LOC116033225, LOC116033308, LOC116033465, LOC116033521, LOC116033568, LOC116033592, LOC116033649, LOC116033658, LOC116033692, LOC116033693, LOC116033944, itb01g02900, itb01g06160, itb01g19120, itb01g20460, itb01g22760, itb01g23340, itb01g24310, itb01g25070, itb01g28910, itb01g33650, itb02g05290, itb02g08030, itb02g12910, itb02g15700, itb02g15820, itb02g17890, itb02g20930, itb02g21220, itb02g21330, itb03g00160, itb03g01210, itb03g04730, itb03g04750, itb03g04760, itb03g05040, itb03g05340, itb03g11350, itb03g13940, itb03g15750, itb03g19750, itb03g21830, itb03g25900, itb03g27620, itb03g28970, itb04g00920, itb04g01470, itb04g01480, itb04g04960, itb04g05620, itb04g07890, itb04g08650, itb04g10080, itb04g11360, itb04g15450, itb04g19380, itb04g19650, itb04g24760, itb04g25940, itb04g33130, itb05g00220, itb05g04670, itb05g07500, itb05g12620, itb05g14420, itb05g16150, itb05g20060, itb05g23430, itb05g25770, itb05g26520, itb06g05190, itb06g06040, itb06g08540, itb06g10760, itb06g11160, itb06g11850, itb06g13110, itb06g15050, itb06g16760, itb06g18080, itb06g18130, itb06g22250, itb06g24890, itb06g24910, itb07g02440, itb07g05750, itb07g09550, itb07g11160, itb07g11350, itb07g16970, itb07g19550, itb07g21630, itb08g01240, itb08g01330, itb08g08950, itb08g09480, itb08g14640, itb09g02600, itb09g05420, itb09g10260, itb09g12130, itb09g13090, itb09g17440, itb09g17450, itb09g17690, itb09g19230, itb09g26410, itb09g28010, itb09g30410, itb10g14910, itb10g16330, itb10g18200, itb10g21490, itb10g24400, itb10g25070, itb10g25360, itb11g01970, itb11g06850, itb11g11990, itb11g15510, itb11g19260, itb12g04720, itb12g08220, itb12g11230, itb12g15090, itb12g17530, itb12g21670, itb12g22240, itb12g23230, itb12g23480, itb12g26840, itb13g02150, itb13g04040, itb13g06890, itb13g15210, itb13g16020, itb13g19250, itb13g20140, itb13g21210, itb13g23180, itb13g26020, itb13g27010, itb14g03010, itb14g06360, itb14g13510, itb15g00840, itb15g04250, itb15g07200, itb15g07990, itb15g09880, itb15g12350, itb15g18330, itb15g20090, itb15g22220
Oryza sativa Japonica Group genes: CPK13, CPK5, RBOHE, RBOHF